# Pentose phosphate pathway - Spiroplasma gladiatoris
KEGG pathway sgq00030
Organism: Spiroplasma gladiatoris (Prokaryotes > Bacteria > Mycoplasmatota > Spiroplasma)
Genes are placed on KEGG's reference pathway by orthology. The organism may not use every step.
Only part of this genome's gene assignments is listed here.
Class: Metabolism > Carbohydrate metabolism

[Pentose phosphate pathway (Pentose phosphate cycle) (module M00004, partly present)]
1) beta-D-Glucose 6-phosphate => D-Glucono-1,5-lactone 6-phosphate. Reaction R02736 or R10907.
2) D-Glucono-1,5-lactone 6-phosphate => 6-Phospho-D-gluconate. Reaction R02035.
3) 6-Phospho-D-gluconate => D-Ribulose 5-phosphate. 6-Phospho-D-gluconate + NADP+ <=> D-Ribulose 5-phosphate + CO2 + NADPH + H+ (R01528, EC 1.1.1.44). Catalysed by 6-phosphogluconate dehydrogenase: gnd (SGLAD_v1c02670). Alternatively: 6-Phospho-D-gluconate + NAD+ <=> D-Ribulose 5-phosphate + CO2 + NADH + H+ (R10221, EC 1.1.1.343). Catalysed by 6-phosphogluconate dehydrogenase: gnd.
4) D-Ribulose 5-phosphate <=> D-Xylulose 5-phosphate (R01529, EC 5.1.3.1). Catalysed by ribulose-phosphate 3-epimerase: rpe (SGLAD_v1c08180).
5) From the product of step 3: D-Ribulose 5-phosphate <=> D-Ribose 5-phosphate. D-Ribose 5-phosphate <=> D-Ribulose 5-phosphate (R01056, EC 5.3.1.6). Catalysed by ribose 5-phosphate isomerase B: rpiB (SGLAD_v1c00590).
6) D-Ribose 5-phosphate + D-Xylulose 5-phosphate <=> Sedoheptulose 7-phosphate + D-Glyceraldehyde 3-phosphate. Sedoheptulose 7-phosphate + D-Glyceraldehyde 3-phosphate <=> D-Ribose 5-phosphate + D-Xylulose 5-phosphate (R01641, EC 2.2.1.1). Catalysed by transketolase: tkt (SGLAD_v1c04920).
7) Sedoheptulose 7-phosphate + D-Glyceraldehyde 3-phosphate <=> D-Erythrose 4-phosphate + D-Fructose 6-phosphate. Reaction R08575.
8) D-Erythrose 4-phosphate + D-Xylulose 5-phosphate <=> D-Fructose 6-phosphate + D-Glyceraldehyde 3-phosphate. D-Fructose 6-phosphate + D-Glyceraldehyde 3-phosphate <=> D-Erythrose 4-phosphate + D-Xylulose 5-phosphate (R01067, EC 2.2.1.1). Catalysed by transketolase: tkt.
9) D-Fructose 6-phosphate <=> alpha-D-Glucose 6-phosphate. alpha-D-Glucose 6-phosphate <=> D-Fructose 6-phosphate (R13199, EC 5.3.1.9). Catalysed by glucose-6-phosphate isomerase: pgi (SGLAD_v1c07750).
10) alpha-D-Glucose 6-phosphate <=> beta-D-Glucose 6-phosphate (R02739, EC 5.3.1.9). Catalysed by glucose-6-phosphate isomerase: pgi.

[Further reactions]
  D-Fructose 6-phosphate => D-Fructose 1,6-bisphosphate. ATP + D-Fructose 6-phosphate <=> ADP + D-Fructose 1,6-bisphosphate (R00756, EC 2.7.1.11). Catalysed by 6-phosphofructokinase 1: pfkA (SGLAD_v1c02230).
  D-Ribose 5-phosphate <=> 5-Phospho-alpha-D-ribose 1-diphosphate. ATP + D-Ribose 5-phosphate <=> AMP + 5-Phospho-alpha-D-ribose 1-diphosphate (R01049, EC 2.7.6.1). Catalysed by ribose-phosphate pyrophosphokinase: prsA (SGLAD_v1c10090).
  D-Glyceraldehyde 3-phosphate => 3-Phospho-D-glycerate. D-Glyceraldehyde 3-phosphate + NADP+ + H2O <=> 3-Phospho-D-glycerate + NADPH + H+ (R01058, EC 1.2.1.9). Catalysed by glyceraldehyde-3-phosphate dehydrogenase (NADP+): gapN (SGLAD_v1c07680).
  D-Fructose 1,6-bisphosphate => D-Fructose 6-phosphate. D-Fructose 1,6-bisphosphate + H2O <=> D-Fructose 6-phosphate + Orthophosphate (R00762, EC 3.1.3.11). Catalysed by fructose-1,6-bisphosphatase II: glpX (SGLAD_v1c02950).
  alpha-D-Glucose 6-phosphate <=> beta-D-Fructose 6-phosphate (R02740, EC 5.3.1.9). Catalysed by glucose-6-phosphate isomerase: pgi.
  alpha-D-Ribose 1-phosphate <=> D-Ribose 5-phosphate (R01057, EC 5.4.2.2). Catalysed by phosphoglucomutase: manB (SGLAD_v1c03300).
  2-Deoxy-D-ribose 5-phosphate <=> D-Glyceraldehyde 3-phosphate. 2-Deoxy-D-ribose 5-phosphate <=> D-Glyceraldehyde 3-phosphate + Acetaldehyde (R01066, EC 4.1.2.4). Catalysed by deoxyribose-phosphate aldolase: deoC (SGLAD_v1c04750).

[Modules complete in this genome]
  PRPP biosynthesis, ribose-5P => PRPP (M00005)
